Pathway: Nicotinate and nicotinamide metabolism - Dickeya fangzhongdai DSM 101947
KEGG pathway dfn00760
Organism: Dickeya fangzhongdai DSM 101947 (Prokaryotes > Bacteria > Enterobacteria > Dickeya)
Genes are placed on KEGG's reference pathway by orthology. The organism may not use every step.
Class: Metabolism > Metabolism of cofactors and vitamins

## NAD biosynthesis, aspartate => quinolinate => NAD (module M00115, complete in this genome)
(1) L-Aspartate => Iminoaspartate. L-Aspartate + Oxygen <=> Iminoaspartate + Hydrogen peroxide (R00481, EC 1.4.3.16). Catalysed by L-aspartate oxidase: CVE23_16600.
(2) Iminoaspartate => Quinolinate. Quinolinate + 2 H2O + Orthophosphate <=> Iminoaspartate + Glycerone phosphate (R04292, EC 2.5.1.72). Catalysed by quinolinate synthase: CVE23_06970.
(3) Quinolinate => Nicotinate D-ribonucleotide. Nicotinate D-ribonucleotide + Diphosphate + CO2 <=> Quinolinate + 5-Phospho-alpha-D-ribose 1-diphosphate (R03348, EC 2.4.2.19). Catalysed by nicotinate-nucleotide pyrophosphorylase (carboxylating): CVE23_18770.
(4) Nicotinate D-ribonucleotide <=> Deamino-NAD+. ATP + Nicotinate D-ribonucleotide <=> Diphosphate + Deamino-NAD+ (R03005, EC 2.7.7.1, 2.7.7.18). Catalysed by nicotinate-nucleotide adenylyltransferase: CVE23_06575; HTH-type transcriptional regulator, transcriptional repressor of NAD biosynthesis genes: CVE23_02535.
(5) Deamino-NAD+ => NAD+. ATP + Deamino-NAD+ + Ammonia <=> AMP + Diphosphate + NAD+ (R00189, EC 6.3.1.5). Catalysed by NAD+ synthase: nadE (CVE23_11975).

## Further reactions
Succinate semialdehyde => Succinate. Succinate semialdehyde + NAD+ + H2O <=> Succinate + NADH + H+ (R00713, EC 1.2.1.16). Catalysed by succinate-semialdehyde dehydrogenase / glutarate-semialdehyde dehydrogenase: gabD (CVE23_12415), CVE23_15270.
Succinate semialdehyde => Succinate. Succinate semialdehyde + NADP+ + H2O <=> Succinate + NADPH + H+ (R00714, EC 1.2.1.16, 1.2.1.79). Catalysed by succinate-semialdehyde dehydrogenase / glutarate-semialdehyde dehydrogenase: gabD, CVE23_15270.
Nicotinate D-ribonucleotide <=> Nicotinate. Nicotinate D-ribonucleotide + Diphosphate + ADP + Orthophosphate <=> Nicotinate + 5-Phospho-alpha-D-ribose 1-diphosphate + ATP + H2O + H+ (R01724, EC 6.3.4.21). Catalysed by nicotinate phosphoribosyltransferase: pncB (CVE23_13635).
Nicotinate D-ribonucleotide => Nicotinate D-ribonucleoside. Nicotinate D-ribonucleotide + H2O <=> Nicotinate D-ribonucleoside + Orthophosphate (R03346, EC 3.1.3.5). Catalysed by 5'-nucleotidase / UDP-sugar diphosphatase: ushA (CVE23_06190).
Nicotinate D-ribonucleoside <=> Nicotinate. Nicotinate D-ribonucleoside + Orthophosphate <=> Nicotinate + alpha-D-Ribose 1-phosphate + H+ (R02295, EC 2.4.2.1). Catalysed by purine-nucleoside phosphorylase: deoD (CVE23_03685).
Deamino-NAD+ => Nicotinate D-ribonucleotide. Deamino-NAD+ + H2O <=> AMP + Nicotinate D-ribonucleotide (R03004, EC 3.6.1.22, 3.6.1.9). Catalysed by NAD+ diphosphatase: CVE23_01280; nucleoside triphosphate diphosphatase: CVE23_17750.
Nicotinamide => Nicotinate. Nicotinamide + H2O <=> Nicotinate + Ammonia (R01268, EC 3.5.1.19). Catalysed by nicotinamidase/pyrazinamidase: CVE23_10820.
NAD+ => Nicotinamide D-ribonucleotide. NAD+ + H2O <=> AMP + Nicotinamide D-ribonucleotide (R00103, EC 3.6.1.22, 3.6.1.9). Catalysed by NAD+ diphosphatase: CVE23_01280; nucleoside triphosphate diphosphatase: CVE23_17750.
Nicotinamide D-ribonucleotide <=> NAD+. ATP + Nicotinamide D-ribonucleotide <=> Diphosphate + NAD+ (R00137, EC 2.7.7.1, 2.7.7.18). Catalysed by nicotinate-nucleotide adenylyltransferase: CVE23_06575; HTH-type transcriptional regulator, transcriptional repressor of NAD biosynthesis genes: CVE23_02535.
NAD+ => NADP+. ATP + NAD+ <=> ADP + NADP+ (R00104, EC 2.7.1.23). Catalysed by NAD+ kinase: CVE23_04425.
NAD+ <=> NADP+. NADPH + NAD+ <=> NADP+ + NADH (R00112, EC 1.6.1.1). Catalysed by NAD(P) transhydrogenase: CVE23_21215.
NAD+ => Nicotinamide. NAD+ + Histone N6-acetyl-L-lysine + H2O <=> Nicotinamide + Histone-L-lysine + O-Acetyl-ADP-ribose + H+ (R10633, EC 2.3.1.286). Catalysed by NAD-dependent protein deacetylase/lipoamidase: CVE23_13715.
NAD+ => Nicotinamide. NAD+ + Protein N6-acetyl-L-lysine + H2O <=> Nicotinamide + Protein lysine + O-Acetyl-ADP-ribose + H+ (R10634, EC 2.3.1.286). Catalysed by NAD-dependent protein deacetylase/lipoamidase: CVE23_13715.
NAD+ <=> NADP+. NADPH + NAD+ + H+ <=> NADP+ + NADH + H+ (R13176, EC 7.1.1.1). Catalysed by proton-translocating NAD(P)+ transhydrogenase subunit alpha: pntA (CVE23_11490); proton-translocating NAD(P)+ transhydrogenase subunit beta: CVE23_11485.
Nicotinamide D-ribonucleotide => Nicotinate D-ribonucleotide. Nicotinamide D-ribonucleotide + H2O <=> Nicotinate D-ribonucleotide + Ammonia (R02322, EC 3.5.1.42). Catalysed by nicotinamide-nucleotide amidase: CVE23_17095.
Nicotinamide D-ribonucleotide => Nicotinamide-beta-riboside. Nicotinamide D-ribonucleotide + H2O <=> Nicotinamide-beta-riboside + Orthophosphate (R02323, EC 3.1.3.5). Catalysed by 5'-nucleotidase / UDP-sugar diphosphatase: ushA.
Nicotinamide-beta-riboside <=> Nicotinamide. Nicotinamide-beta-riboside + Orthophosphate <=> Nicotinamide + alpha-D-Ribose 1-phosphate (R02294, EC 2.4.2.1). Catalysed by purine-nucleoside phosphorylase: deoD.
Nicotinamide-beta-riboside => Nicotinamide D-ribonucleotide. ATP + Nicotinamide-beta-riboside <=> ADP + Nicotinamide D-ribonucleotide (R02324, EC 2.7.1.22). Catalysed by HTH-type transcriptional regulator, transcriptional repressor of NAD biosynthesis genes: CVE23_02535.

## Compounds on the reference map, across all species
NAD+; NADP+; Pyruvate; Succinate; L-Aspartate; Glycerone phosphate; Fumarate; Nicotinamide; Propanoate; Succinate semialdehyde; Nicotinate; 4-Aminobutanoate; Nicotinamide D-ribonucleotide; Nicotine; Deamino-NAD+; 2,3-Dimethylmaleate; 6-Hydroxynicotinate; (S)-6-Hydroxynicotine; 2,5-Dihydroxypyridine; Nicotinate D-ribonucleotide; 6-Hydroxypseudooxynicotine; Maleic acid; Maleamate; Methylitaconate; 1-Methylnicotinamide; 2-Methyleneglutarate; (R)-6-Hydroxynicotine; 2,6-Dihydroxypyridine; Nicotinamide-beta-riboside; 2,3,6-Trihydroxypyridine; (2R,3S)-2,3-Dimethylmalate; Quinolinate; 6-Oxo-1,4,5,6-tetrahydronicotinate; Nicotinurate; Iminoaspartate; Nicotinate D-ribonucleoside; N1-Methyl-2-pyridone-5-carboxamide; N1-Methyl-4-pyridone-5-carboxamide; 1-Methylpyrrolinium; 2,6-Dihydroxynicotinate; 2,6-Dihydroxypseudooxynicotine; 4-Methylaminobutyrate; 2,6-Dihydroxy-N-methylmyosmine; Blue pigment; 2-Formylglutarate; (R)-Nicotine; (S)-2-(Hydroxymethyl)glutarate; N-Formylmaleamic acid; 4-Oxo-1-(3-pyridyl)-1-butanone; 3-Succinoylpyridine; 6-Hydroxy-3-succinoylpyridine; Pseudooxynicotine; 3,3'-Bipyridine-2,2',5,5',6,6'-hexol; N-Methylmyosmine; 5-(6-Hydroxypyridin-3-yl)-1-methyl-3,4-dihydro-2H-pyrrol-1-ium

## Modules complete in this genome
NAD biosynthesis, aspartate => quinolinate => NAD (M00115)

## Related pathways
Citrate cycle (TCA cycle); Alanine, aspartate and glutamate metabolism; Tryptophan metabolism; Pyruvate metabolism; C5-Branched dibasic acid metabolism
